# Thiamine metabolism - Candidatus Dehalogenimonas loeffleri
KEGG pathway dlf00730
Organism: Candidatus Dehalogenimonas loeffleri (Prokaryotes > Bacteria > Chloroflexota > Dehalogenimonas)
The steps and any description are KEGG's general ones. This genome's genes are matched to them by orthology.
Only part of this genome's gene assignments is listed here.
Class: Metabolism > Metabolism of cofactors and vitamins

Reactions
* Aminoimidazole ribotide => 4-Amino-2-methyl-5-(phosphooxymethyl)pyrimidine. Aminoimidazole ribotide + S-Adenosyl-L-methionine <=> 4-Amino-2-methyl-5-(phosphooxymethyl)pyrimidine + 5'-Deoxyadenosine + L-Methionine + Formate + CO (R03472, EC 4.1.99.17). Catalysed by phosphomethylpyrimidine synthase: thiC (V8247_00220).
* Thiamin monophosphate => Thiamin diphosphate. ATP + Thiamin monophosphate <=> ADP + Thiamin diphosphate (R00617, EC 2.7.4.16). Catalysed by thiamine-monophosphate kinase: thiL (V8247_01780).
* Thiamin monophosphate => Thiamine. Thiamin monophosphate + H2O <=> Thiamine + Orthophosphate (R02135, EC 3.1.3.100). Catalysed by ribosome biogenesis GTPase / thiamine phosphate phosphatase: rsgA (V8247_06035).
* Thiamin diphosphate => Thiamin monophosphate. Thiamin diphosphate + H2O <=> Thiamin monophosphate + Orthophosphate (R00615, EC 3.6.1.-). Catalysed by ribosome biogenesis GTPase / thiamine phosphate phosphatase: rsgA.
* D-Glyceraldehyde 3-phosphate + Pyruvate => 1-Deoxy-D-xylulose 5-phosphate. Pyruvate + D-Glyceraldehyde 3-phosphate <=> 1-Deoxy-D-xylulose 5-phosphate + CO2 (R05636, EC 2.2.1.7). Catalysed by 1-deoxy-D-xylulose-5-phosphate synthase: dxs (V8247_08220).
